Organism: Escherichia coli S88. Proteins placed by automatic annotation (unreviewed entries).

Sub-pathway: GDP-alpha-D-mannose from alpha-D-mannose 1-phosphate (GTP route)
Step 1 of 1: mannose-1-phosphate guanylyltransferase (EC 2.7.7.13). Genes: cpsB (ECS88_2146, B7MDK0)
  alpha-D-mannose 1-phosphate + GTP + H(+) = GDP-alpha-D-mannose + diphosphate [RHEA:15229]

Pathway: GDP-alpha-D-mannose biosynthesis (nucleotide-sugar biosynthesis) in Escherichia coli S88.
